Pathway: Polyketide sugar unit biosynthesis - Aquicella lusitana
KEGG pathway alg00523
Organism: Aquicella lusitana (Prokaryotes > Bacteria > other Gammaproteobacteria > Aquicella)
The steps and any description are KEGG's general ones. This genome's genes are matched to them by orthology.
Class: Metabolism > Metabolism of terpenoids and polyketides

dTDP-L-Rha biosynthesis, Glc-1P => dTDP-L-Rha (module M00793, complete in this genome)
1. D-Glucose 1-phosphate => dTDP-glucose. dTTP + D-Glucose 1-phosphate <=> Diphosphate + dTDP-glucose (R02328, EC 2.7.7.24). Catalysed by glucose-1-phosphate thymidylyltransferase: rmlA1 (AQULUS_07190).
2. dTDP-glucose => dTDP-4-oxo-6-deoxy-D-glucose. dTDP-glucose <=> dTDP-4-oxo-6-deoxy-D-glucose + H2O (R06513, EC 4.2.1.46). Catalysed by dTDP-glucose 4,6-dehydratase: rmlB (AQULUS_05810), rffG (AQULUS_07160).
3. dTDP-4-oxo-6-deoxy-D-glucose <=> dTDP-4-dehydro-beta-L-rhamnose (R06514, EC 5.1.3.13). Catalysed by dTDP-4-dehydrorhamnose 3,5-epimerase: rfbC_1 (AQULUS_05560), rfbC_2 (AQULUS_07180).
4. dTDP-4-dehydro-beta-L-rhamnose => dTDP-L-rhamnose. dTDP-L-rhamnose + NADP+ <=> dTDP-4-dehydro-beta-L-rhamnose + NADPH + H+ (R02777, EC 1.1.1.133). Catalysed by dTDP-4-dehydrorhamnose reductase: rmlD_1 (AQULUS_05420), rmlD_2 (AQULUS_07170).

Modules complete in this genome
  dTDP-L-Rha biosynthesis, Glc-1P => dTDP-L-Rha (M00793)
